Organism: Clostridium novyi NT. Proteins placed by automatic annotation (unreviewed entries).

Sub-pathway: D-ribose 5-phosphate from beta-D-ribopyranose
Step 2 of 2: ribokinase (EC 2.7.1.15). Genes: rbsK (NT01CX_0166, A0Q218)
  D-ribose + ATP = D-ribose 5-phosphate + ADP + H(+) [RHEA:13697]

Pathway: D-ribose degradation (carbohydrate metabolism) in Clostridium novyi NT.
